Organism: Glossina morsitans morsitans. Proteins placed by automatic annotation (unreviewed entries).

Member: molybdopterin synthase (EC 2.8.1.12). Genes: Mocs2 (D3TNE9)
  2 [molybdopterin-synthase sulfur-carrier protein]-C-terminal-Gly-aminoethanethioate + cyclic pyranopterin phosphate + H2O = molybdopterin + 2 [molybdopterin-synthase sulfur-carrier protein]-C-terminal Gly-Gly + 2 H(+) [RHEA:26333]
Member: molybdopterin molybdotransferase (EC 2.10.1.1); molybdopterin adenylyltransferase (EC 2.7.7.75). Genes: GMOY005465 (A0A1B0FNN6)
  adenylyl-molybdopterin + molybdate = Mo-molybdopterin + AMP + H(+) [RHEA:35047]
  molybdopterin + ATP + H(+) = adenylyl-molybdopterin + diphosphate [RHEA:31331]
Member: cyclic pyranopterin monophosphate synthase (EC 4.6.1.17); GTP 3',8-cyclase (EC 4.1.99.22). Genes: GMOY004946 (A0A1B0FM50)
  (8S)-3',8-cyclo-7,8-dihydroguanosine 5'-triphosphate = cyclic pyranopterin phosphate + diphosphate [RHEA:49580]
  GTP + AH2 + S-adenosyl-L-methionine = (8S)-3',8-cyclo-7,8-dihydroguanosine 5'-triphosphate + 5'-deoxyadenosine + L-methionine + A + H(+) [RHEA:49576]

Pathway: molybdopterin biosynthesis (cofactor biosynthesis) in Glossina morsitans morsitans.
